Pathway: Sulfur relay system - Methylotuvimicrobium alcaliphilum
KEGG pathway mah04122
Organism: Methylotuvimicrobium alcaliphilum (Prokaryotes > Bacteria > other Gammaproteobacteria > Methylotuvimicrobium)
Projected from a reference pathway through KEGG orthologs, so not all of it need apply to this organism.
Class: Genetic Information Processing > Folding, sorting and degradation

Interactions and regulation (reference wiring, genes placed by orthology)
  Key: -> activation, -| inhibition, => induced expression, =| repressed expression, --- binding, -+- dissociation, ..> indirect effect, -/- lost interaction, ... state change.
  iscS -> sseA
  iscS -> tusA/MEALZ_0459 [tusA]
  tusA/MEALZ_0459 [tusA] -> dsrE
  dsrE -> MEALZ_0841 [tusC]; tusE
  tusE -> trmU/MEALZ_0458 [mnmA] (binding/association)
  MEALZ_3320 [moaD]/MEALZ_0773 [moaD] --- thiF
  MEALZ_3320 [moaD]/MEALZ_0773 [moaD] -> moaE
  iscS -> thiF
  MEALZ_0398 [tusB] -> MEALZ_0841 [tusC]

Genes
  iscS (MEALZ_1209): Cysteine desulfurase [K04487; EC 2.8.1.7]
  iscS (MEALZ_2769): Cysteine desulfurase [K04487; EC 2.8.1.7]
  sseA (MEALZ_0875): putative 3-mercaptopyruvate sulfurtransferase [K01011; EC 2.8.1.1, 2.8.1.2]
  tusA (MEALZ_2639): Sulfurtransferase tusA homolog [K04085; EC 2.8.1.-]
  MEALZ_0459: SirA family protein [K04085; EC 2.8.1.-]
  MEALZ_0398: Sulfur relay protein TusB/DsrH [K07237]
  MEALZ_0841: Sulfur relay protein TusC/DsrF [K07236]
  dsrE (MEALZ_0840): putative sulfurtransferase dsrE [K07235; EC 2.8.1.-]
  tusE (MEALZ_0399): Sulfurtransferase tusE [K11179; EC 2.8.1.-]
  trmU (MEALZ_2595): tRNA (5-methylaminomethyl-2-thiouridylate)-methyltransferase [K00566; EC 2.8.1.13]
  MEALZ_0458: tRNA methyl transferase-like protein [K00566; EC 2.8.1.13]
  moaE (MEALZ_3319): Molybdopterin-converting factor subunit 2 (MPT synthase subunit 2) (Molybdopterin synthase subunit 2) (Molybdenum cofactor biosynthesis protein E) (Molybdopterin-converting factor large subunit) [K03635; EC 2.8.1.12]
  moaA (MEALZ_0541): Molybdenum cofactor biosynthesis protein A [K03639; EC 4.1.99.22]
  MEALZ_3320: ThiamineS protein [K03636]
  MEALZ_0773: conserved protein of unknown function [K03636]
  thiF (MEALZ_1296): Adenylyltransferase thiF [K21029; EC 2.7.7.80]
  moaC (MEALZ_3321): molybdenum cofactor biosynthesis protein C [K03637; EC 4.6.1.17]
  moaB (MEALZ_3877): molybdopterin biosynthesis protein B [K03638; EC 2.7.7.75]
